One subsystem of EMBL GEMs Leeuwenhoekiella blandensis MED217, a genome-scale metabolic model of Leeuwenhoekiella blandensis MED217: 42 reactions and 21 genes.
The model file names no subsystems; reactions are grouped by the subsystem or pathway that their identifiers have in BiGG, VMH, KEGG or MetaCyc, so a group may be only a fragment of its pathway.

1. Acetyl-CoA C-acyltransferase (decanoyl-CoA) (r), EC 2.3.1.9
   3-Oxododecanoyl-CoA + CoA => Acetyl-CoA + Decanoyl-CoA (n-C10:0CoA)  (cytosol)
   Genes: MED217_RS07750

2. Acetyl-CoA C-acetyltransferase, EC 2.3.1.9
   2 Acetyl-CoA <=> Acetoacetyl-CoA + CoA  (cytosol)
   Genes: MED217_RS06535 or MED217_RS07750

3. 3-hydroxyacyl-CoA dehydrogenase (acetoacetyl-CoA), EC 1.1.1.35
   Acetoacetyl-CoA + H+ + NADH <=> (S)-3-Hydroxybutanoyl-CoA + NAD+  (cytosol)
   Genes: MED217_RS08105

4. 3-hydroxyacyl-CoA dehydratase (3-hydroxybutanoyl-CoA), EC 4.2.1.55
   (S)-3-Hydroxybutanoyl-CoA <=> Crotonoyl-CoA + H2O  (cytosol)
   Genes: MED217_RS17570

5. Acyl-CoA dehydrogenase (butanoyl-CoA), EC 1.3.99.3
   Butanoyl-CoA + FAD <=> Crotonoyl-CoA + FADH2  (cytosol)
   Genes: MED217_RS13915 or MED217_RS15750

6. Acetyl-CoA C-acyltransferase (butanoyl-CoA) (r), EC 2.3.1.9
   Acetyl-CoA + Butanoyl-CoA <=> 3-Oxohexanoyl-CoA + CoA  (cytosol)
   Genes: MED217_RS07750

7. 3-hydroxyacyl-CoA dehydrogenase (3-oxohexanoyl-CoA), EC 1.1.1.35
   3-Oxohexanoyl-CoA + H+ + NADH <=> (S)-3-Hydroxyhexanoyl-CoA + NAD+  (cytosol)
   Genes: MED217_RS07760 or MED217_RS08105

8. 3-hydroxyacyl-CoA dehydratase (3-hydroxyhexanoyl-CoA), EC 4.2.1.74
   (S)-3-Hydroxyhexanoyl-CoA <=> H2O + Trans-Hex-2-enoyl-CoA  (cytosol)
   Genes: MED217_RS17570

9. Acyl-CoA dehydrogenase (hexanoyl-CoA), EC 1.3.99.3
   FAD + Hexanoyl-CoA (n-C6:0CoA) <=> FADH2 + Trans-Hex-2-enoyl-CoA  (cytosol)
   Genes: MED217_RS13915 or MED217_RS15750

10. Acetyl-CoA C-acyltransferase (hexanoyl-CoA) (r), EC 2.3.1.9
   Acetyl-CoA + Hexanoyl-CoA (n-C6:0CoA) <=> 3-Oxooctanoyl-CoA + CoA  (cytosol)
   Genes: MED217_RS07750

11. 3-hydroxyacyl-CoA dehydrogenase (3-oxooctanoyl-CoA), EC 1.1.1.35
   3-Oxooctanoyl-CoA + H+ + NADH <=> (S)-3-Hydroxyoctanoyl-CoA + NAD+  (cytosol)
   Genes: MED217_RS07760 or MED217_RS08105

12. 3-hydroxyacyl-CoA dehydratase (3-hydroxyoctanoyl-CoA), EC 4.2.1.74
   (S)-3-Hydroxyoctanoyl-CoA <=> H2O + Trans-Oct-2-enoyl-CoA  (cytosol)
   Genes: MED217_RS17570

13. Acyl-CoA dehydrogenase (octanoyl-CoA), EC 1.3.99.3
   FAD + Octanoyl-CoA (n-C8:0CoA) <=> FADH2 + Trans-Oct-2-enoyl-CoA  (cytosol)
   Genes: MED217_RS15750

14. Acetyl-CoA C-acyltransferase (octanoyl-CoA) (r), EC 2.3.1.9
   Acetyl-CoA + Octanoyl-CoA (n-C8:0CoA) <=> 3-Oxodecanoyl-CoA + CoA  (cytosol)
   Genes: MED217_RS07750

15. 3-hydroxyacyl-CoA dehydrogenase (3-oxodecanoyl-CoA), EC 1.1.1.35
   3-Oxodecanoyl-CoA + H+ + NADH <=> (S)-3-Hydroxydecanoyl-CoA + NAD+  (cytosol)
   Genes: MED217_RS07760 or MED217_RS08105

16. 3-hydroxyacyl-CoA dehydratase (3-hydroxydecanoyl-CoA), EC 4.2.1.74
   (S)-3-Hydroxydecanoyl-CoA <=> Trans-Dec-2-enoyl-CoA + H2O  (cytosol)
   Genes: MED217_RS17570

17. Acyl-CoA dehydrogenase (decanoyl-CoA), EC 1.3.99.3
   Decanoyl-CoA (n-C10:0CoA) + FAD <=> Trans-Dec-2-enoyl-CoA + FADH2  (cytosol)
   Genes: MED217_RS15750

18. Acetyl-CoA C-acyltransferase (dodecanoyl-CoA) (r), EC 2.3.1.9
   Acetyl-CoA + Dodecanoyl-CoA (n-C12:0CoA) <=> 3-Oxotetradecanoyl-CoA + CoA  (cytosol)
   Genes: MED217_RS07750

19. 3-hydroxyacyl-CoA dehydrogenase (3-oxotetradecanoyl-CoA), EC 1.1.1.35
   3-Oxotetradecanoyl-CoA + H+ + NADH <=> (S)-3-Hydroxytetradecanoyl-CoA + NAD+  (cytosol)
   Genes: MED217_RS07760 or MED217_RS08105

20. 3-hydroxyacyl-CoA dehydratase (3-hydroxytetradecanoyl-CoA), EC 4.2.1.74
   (S)-3-Hydroxytetradecanoyl-CoA <=> H2O + Trans-Tetradec-2-enoyl-CoA  (cytosol)
   Genes: MED217_RS17570

21. Acyl-CoA dehydrogenase (tetradecanoyl-CoA), EC 1.3.99.3
   FAD + Tetradecanoyl-CoA (n-C14:0CoA) <=> FADH2 + Trans-Tetradec-2-enoyl-CoA  (cytosol)
   Genes: MED217_RS15750

22. 3-cis-2-trans-enoyl-CoA isomerase, EC 5.3.3.8
   Tetradecenoyl-CoA (n-C14:1CoA) <=> Trans-Tetradec-2-enoyl-CoA  (cytosol)
   Genes: MED217_RS17570

23. Acetyl-CoA C-acyltransferase (tetradecanoyl-CoA) (r), EC 2.3.1.9
   Acetyl-CoA + Tetradecanoyl-CoA (n-C14:0CoA) <=> 3-Oxohexadecanoyl-CoA + CoA  (cytosol)
   Genes: MED217_RS07750

24. 3-hydroxyacyl-CoA dehydrogenase (3-oxohexadecanoyl-CoA), EC 1.1.1.35
   3-Oxohexadecanoyl-CoA + H+ + NADH <=> (S)-3-Hydroxyhexadecanoyl-CoA + NAD+  (cytosol)
   Genes: MED217_RS07760 or MED217_RS08105

25. 3-hydroxyacyl-CoA dehydratase (3-hydroxyhexadecanoyl-CoA), EC 4.2.1.74
   (S)-3-Hydroxyhexadecanoyl-CoA <=> H2O + Trans-Hexadec-2-enoyl-CoA  (cytosol)
   Genes: MED217_RS17570

26. Acyl-CoA dehydrogenase (hexadecanoyl-CoA), EC 1.3.99.3
   FAD + Palmitoyl-CoA (n-C16:0CoA) <=> FADH2 + Trans-Hexadec-2-enoyl-CoA  (cytosol)
   Genes: MED217_RS15750

27. 3-cis-2-trans-enoyl-CoA isomerase, EC 5.3.3.8
   Hexadecenoyl-CoA (n-C16:1CoA) <=> Trans-Hexadec-2-enoyl-CoA  (cytosol)
   Genes: MED217_RS17570

28. Acetyl-CoA acyltransferase (hexadecanoyl-CoA), (r)
   3-Oxooctadecanoyl-CoA + CoA <=> Acetyl-CoA + Palmitoyl-CoA (n-C16:0CoA)  (cytosol)

29. Acetyl-CoA carboxylase, EC 6.4.1.2
   Acetyl-CoA + ATP + Bicarbonate => ADP + H+ + Malonyl-CoA + Phosphate  (cytosol)
   Genes: accD and MED217_RS05030 and accB and accC

30. Malonyl-CoA-ACP transacylase, EC 2.3.1.86
   Acyl carrier protein + Malonyl-CoA <=> CoA + Malonyl-[acyl-carrier protein]  (cytosol)
   Genes: fabD or (MED217_RS00085 and fabD)

31. Beta-ketoacyl-ACP synthase, EC 2.3.1.86
   Acetyl-ACP + H+ + Malonyl-[acyl-carrier protein] => Acyl carrier protein + Acetoacetyl-ACP + CO2  (cytosol)
   Genes: fabF or MED217_RS00750 or MED217_RS07030 or MED217_RS18280 or (fabF and MED217_RS07030)

32. Acetyl-CoA ACP transacylase, EC 2.3.1.86
   Acyl carrier protein + Acetyl-CoA <=> Acetyl-ACP + CoA  (cytosol)
   Genes: fabF or MED217_RS00750 or MED217_RS07030 or MED217_RS11790 or MED217_RS18280 or (MED217_RS00085 and MED217_RS11790)

33. Beta-ketoacyl-ACP synthase (2), EC 2.3.1.180
   Acetyl-CoA + H+ + Malonyl-[acyl-carrier protein] => Acetoacetyl-ACP + CO2 + CoA  (cytosol)
   Genes: fabF or MED217_RS07030 or MED217_RS11790 or MED217_RS18280 or (fabF and MED217_RS07030)

34. 3-hydroxy-myristoyl-ACP synthesis
   Dodecanoyl-ACP (n-C12:0ACP) + 2 H+ + Malonyl-[acyl-carrier protein] + NADPH => (R)-3-Hydroxytetradecanoyl-[acyl-carrier protein] + Acyl carrier protein + CO2 + NADP+  (cytosol)
   Genes: (fabF and fabG) or (fabF and MED217_RS02430 and MED217_RS07030) or (fabF and MED217_RS07030 and MED217_RS14575)

35. Malonyl-ACP decarboxylase, EC 4.1.1.87
   H+ + Malonyl-[acyl-carrier protein] => Acetyl-ACP + CO2  (cytosol)
   Genes: fabF or MED217_RS07030 or MED217_RS18280

36. Acyl-CoA dehydrogenase (dodecanoyl-CoA), EC 1.3.99.3
   Dodecanoyl-CoA (n-C12:0CoA) + FAD => Trans-Dodec-2-enoyl-CoA + FADH2  (cytosol)
   Genes: MED217_RS15750

37. 3-hydroxyacyl-CoA dehydratase (3-hydroxydodecanoyl-CoA), EC 4.2.1.74
   (S)-3-Hydroxydodecanoyl-CoA <=> Trans-Dodec-2-enoyl-CoA + H2O  (cytosol)
   Genes: MED217_RS17570

38. Acyl-CoA dehydrogenase (octadecanoyl-CoA)
   FAD + Stearoyl-CoA (n-C18:0CoA) <=> FADH2 + Trans-Octadec-2-enoyl-CoA  (cytosol)
   Genes: MED217_RS15750

39. 3-cis-2-trans-enoyl-CoA isomerase, EC 5.3.3.8
   Octadecenoyl-CoA (n-C18:1CoA) <=> Trans-Octadec-2-enoyl-CoA  (cytosol)
   Genes: MED217_RS17570

40. 3-hydroxyacyl-CoA dehydratase (3-hydroxyoctadecanoyl-CoA), EC 4.2.1.134
   (S)-3-Hydroxyoctadecanoyl-CoA <=> H2O + Trans-Octadec-2-enoyl-CoA  (cytosol)
   Genes: MED217_RS17570

41. 3-hydroxyacyl-CoA dehydrogenase (3-oxododecanoyl-CoA), EC 1.1.1.35
   3-Oxododecanoyl-CoA + H+ + NADH <=> (S)-3-Hydroxydodecanoyl-CoA + NAD+  (cytosol)
   Genes: MED217_RS07760 or MED217_RS08105

42. 3-hydroxyacyl-CoA dehydrogenase (3-oxooctadecanoyl-CoA), peroxisomal, EC 1.1.1.35
   3-Oxooctadecanoyl-CoA + H+ + NADH <=> (S)-3-Hydroxyoctadecanoyl-CoA + NAD+  (cytosol)
   Genes: MED217_RS08105

Subsystem: Membrane Lipid Metabolism